Clusters of the STRING functional association network
Organism: Physcomitrium patens

PAZ domain superfamily, and Ribonuclease III activity: mDCL, PHYPA_030032, PHYPA_027590, PHYPA_024379, PHYPA_022925, PHYPA_021482, PHYPA_022183, PHYPA_012853, PHYPA_002182, PHYPA_002738, PHYPA_000990, PHYPA_001142, PHYPA_001656, PHYPA_002967
PAZ domain superfamily: mDCL, PHYPA_030032, PHYPA_021482, PHYPA_022183, PHYPA_012853, PHYPA_002738, PHYPA_001656, PHYPA_002967
ATPase, AFG1-like: PHYPA_026936, PHYPA_023038, PHYPA_008154, PHYPA_004587, PHYPA_010293
Mixed, incl. Transcription factor, MADS-box, and Probable methyltransferase-like protein 24: PHYPA_030033, PHYPA_030366, PHYPA_029903, PHYPA_029983, PHYPA_027364, PHYPA_021701, PHYPA_019377, PHYPA_019608, PHYPA_019863, PHYPA_017931, PHYPA_018535, PHYPA_018643, PHYPA_017148, PHYPA_017399, PHYPA_017758, PHYPA_016143, PHYPA_016604, PHYPA_014144, PHYPA_014295, PHYPA_012113, PHYPA_012220, PHYPA_011247, PHYPA_005582, PHYPA_005736, PHYPA_005868, PHYPA_006547, PHYPA_006638, PHYPA_004299, PHYPA_004283, PHYPA_004355, PHYPA_005237, PHYPA_005248, PHYPA_002177, PHYPA_003570, PHYPA_001391, PHYPA_001836, PHYPA_001901, PHYPA_001939, PHYPA_003804, PPM6, PPM3, PPTIM7, PPMA9, PPTIM1, PPTIM2, PPTIM3, PHYPA_020776, PpMADS2, PHYPA_001779, PHYPA_030124, PHYPA_005264, PPTIM4, PPTIM5, PHYPA_030383, PHYPA_030961, PHYPA_030663, PHYPA_006599, m7, m4
Mixed, incl. Transcription factor, MADS-box, and Probable methyltransferase-like protein 24: PHYPA_030033, PHYPA_030366, PHYPA_029903, PHYPA_029983, PHYPA_027364, PHYPA_021701, PHYPA_019377, PHYPA_019608, PHYPA_019863, PHYPA_017931, PHYPA_018535, PHYPA_018643, PHYPA_017148, PHYPA_017399, PHYPA_017758, PHYPA_016604, PHYPA_014144, PHYPA_014295, PHYPA_012113, PHYPA_012220, PHYPA_011247, PHYPA_005582, PHYPA_005736, PHYPA_006547, PHYPA_004299, PHYPA_004283, PHYPA_005237, PHYPA_005248, PHYPA_002177, PHYPA_003570, PHYPA_001391, PHYPA_001836, PHYPA_001901, PHYPA_003804, PPM6, PPM3, PPTIM7, PPMA9, PPTIM1, PPTIM2, PPTIM3, PHYPA_020776, PpMADS2, PHYPA_001779, PHYPA_030124, PHYPA_005264, PPTIM4, PPTIM5, PHYPA_030383, PHYPA_030961, PHYPA_030663, PHYPA_006599, m7, m4
Mixed, incl. Probable methyltransferase-like protein 24, and F-box associated interaction domain: PHYPA_030033, PHYPA_030366, PHYPA_029903, PHYPA_027364, PHYPA_019377, PHYPA_019608, PHYPA_019863, PHYPA_017931, PHYPA_017148, PHYPA_017399, PHYPA_017758, PHYPA_014144, PHYPA_014295, PHYPA_012220, PHYPA_006547, PHYPA_004299, PHYPA_004283, PHYPA_002177, PHYPA_001901, PHYPA_003804, PHYPA_020776, PHYPA_030124, PHYPA_005264, PHYPA_030383, PHYPA_030961, PHYPA_030663, PHYPA_006599
Mixed, incl. F-box associated interaction domain, and Floricaula/leafy, DNA-binding C-terminal domain: PHYPA_030033, PHYPA_029903, PHYPA_027364, PHYPA_019377, PHYPA_019863, PHYPA_017931, PHYPA_017148, PHYPA_017758, PHYPA_014144, PHYPA_014295, PHYPA_004299, PHYPA_004283, PHYPA_001901, PHYPA_003804, PHYPA_020776, PHYPA_005264, PHYPA_030383, PHYPA_030663
Mixed, incl. F-box associated interaction domain, and Floricaula/leafy, DNA-binding C-terminal domain: PHYPA_029903, PHYPA_027364, PHYPA_019377, PHYPA_019863, PHYPA_017931, PHYPA_017148, PHYPA_017758, PHYPA_014144, PHYPA_014295, PHYPA_004299, PHYPA_005264, PHYPA_030383, PHYPA_030663
Floricaula/leafy, DNA-binding C-terminal domain, and Phosphatidylethanolamine-binding protein, eukaryotic: PHYPA_019377, PHYPA_017148, PHYPA_017758, PHYPA_014295, PHYPA_004299
F-box associated interaction domain, and Phytocyanin: PHYPA_029903, PHYPA_027364, PHYPA_017931, PHYPA_030383, PHYPA_030663
Probable methyltransferase-like protein 24, and G-box binding factor 1-like, bZIP domain, plant: PHYPA_030366, PHYPA_017399, PHYPA_012220, PHYPA_002177, PHYPA_030961
Transcription factor, MADS-box: PHYPA_021701, PHYPA_018535, PHYPA_016604, PHYPA_012113, PHYPA_011247, PHYPA_005582, PHYPA_005736, PHYPA_005237, PHYPA_005248, PHYPA_001391, PHYPA_001836, PPM6, PPM3, PPTIM7, PPMA9, PPTIM1, PPTIM2, PPTIM3, PpMADS2, PPTIM4, PPTIM5, m7, m4
MADS MEF2-like: PHYPA_018535, PHYPA_016604, PHYPA_011247, PHYPA_005582, PHYPA_005736, PHYPA_005248, PHYPA_001391, PPM3, PPMA9, m7, m4
Transcription factor, K-box: PHYPA_016604, PHYPA_011247, PHYPA_005582, PPMA9, m7
MADS SRF-like, and Megasporocyte nucleus: PPTIM7, PPTIM1, PPTIM2, PPTIM3, PPTIM4, PPTIM5
Mixed, incl. Peptidase A22B, signal peptide peptidase, and Acid phosphatase activity: PHYPA_030766, PHYPA_029786, PHYPA_028647, PHYPA_027943, PHYPA_025235, PHYPA_024046, PHYPA_024274, PHYPA_022756, PHYPA_022103, PHYPA_019179, PHYPA_018262, PHYPA_018631, PHYPA_018917, PHYPA_017092, PHYPA_016652, PHYPA_014436, PHYPA_015218, PHYPA_013700, PHYPA_012110, PHYPA_010839, PHYPA_010864, PHYPA_008955, PHYPA_007622, PHYPA_007659, PHYPA_008276, PHYPA_006962, PHYPA_003926, PHYPA_001461, PHYPA_001827, PHYPA_001225, PHYPA_013591, PHYPA_018164, PHYPA_015708, PHYPA_013838, PHYPA_026239
Mostly uncharacterized, incl. Carnosine N-methyltransferase, and Cellular response to hexose stimulus: PHYPA_030766, PHYPA_029786, PHYPA_028647, PHYPA_027943, PHYPA_025235, PHYPA_024046, PHYPA_024274, PHYPA_022756, PHYPA_022103, PHYPA_018262, PHYPA_018631, PHYPA_017092, PHYPA_016652, PHYPA_015218, PHYPA_010864, PHYPA_008955, PHYPA_007622, PHYPA_007659, PHYPA_008276, PHYPA_001461, PHYPA_001827, PHYPA_001225, PHYPA_013838, PHYPA_026239
Mixed, incl. Carnosine N-methyltransferase, and Cellular response to hexose stimulus: PHYPA_030766, PHYPA_029786, PHYPA_028647, PHYPA_027943, PHYPA_025235, PHYPA_024274, PHYPA_022756, PHYPA_022103, PHYPA_018262, PHYPA_018631, PHYPA_016652, PHYPA_007622, PHYPA_008276, PHYPA_001461, PHYPA_013838
Mixed, incl. Cellular response to hexose stimulus, and PAN domain: PHYPA_027943, PHYPA_025235, PHYPA_024274, PHYPA_016652, PHYPA_007622, PHYPA_013838
Carnosine N-methyltransferase, and Galactose oxidase/kelch, beta-propeller: PHYPA_028647, PHYPA_022103, PHYPA_018631, PHYPA_008276, PHYPA_001461
Mixed, incl. ApaG domain, and V-type proton ATPase subunit S1/VOA1, transmembrane domain: PHYPA_017092, PHYPA_008955, PHYPA_007659, PHYPA_001827, PHYPA_001225
Peptidase A22B, signal peptide peptidase, and Renin receptor-like: PHYPA_019179, PHYPA_018917, PHYPA_014436, PHYPA_013700, PHYPA_012110, PHYPA_010839, PHYPA_006962, PHYPA_003926, PHYPA_013591, PHYPA_018164, PHYPA_015708
Peptidase A22B, signal peptide peptidase, and Protein kinase binding: PHYPA_018917, PHYPA_013700, PHYPA_012110, PHYPA_006962, PHYPA_003926
Mixed, incl. Tetratricopeptide repeat protein POLLENLESS 3/SULFUR DEFICIENCY-INDUCED 1, and ACT domain-containing protein ACR1-12: PHYPA_030740, PHYPA_029947, PHYPA_028632, PHYPA_028638, PHYPA_028116, PHYPA_022754, PHYPA_020530, PHYPA_014869, PHYPA_011282, PHYPA_011338, PHYPA_011342, PHYPA_009141, PHYPA_007458, PHYPA_007955, PHYPA_005686, PHYPA_005789, PHYPA_001987, PHYPA_003178, PHYPA_003715, PHYPA_000211, PHYPA_000389, PHYPA_000508, PHYPA_000559, PHYPA_016234, PHYPA_005434, PHYPA_009048, PHYPA_028673
Tetratricopeptide repeat protein POLLENLESS 3/SULFUR DEFICIENCY-INDUCED 1, and ACT domain-containing protein ACR1-12: PHYPA_030740, PHYPA_029947, PHYPA_028632, PHYPA_028638, PHYPA_028116, PHYPA_020530, PHYPA_011282, PHYPA_011338, PHYPA_011342, PHYPA_007458, PHYPA_007955, PHYPA_005789, PHYPA_003178, PHYPA_000508, PHYPA_000559, PHYPA_016234, PHYPA_005434, PHYPA_028673
PIN domain, and Tetratricopeptide repeat protein POLLENLESS 3/SULFUR DEFICIENCY-INDUCED 1: PHYPA_030740, PHYPA_028632, PHYPA_028638, PHYPA_020530, PHYPA_007458, PHYPA_007955, PHYPA_028673
ACT domain-containing protein ACR1-12, and Development/cell death domain: PHYPA_029947, PHYPA_028116, PHYPA_005789, PHYPA_000508, PHYPA_005434
RRM in Demeter, and Defense response to fungus: PHYPA_009141, PHYPA_005686, PHYPA_001987, PHYPA_003715, PHYPA_000211, PHYPA_009048
Non-haem dioxygenase N-terminal domain: PHYPA_030932, PHYPA_030643, PHYPA_029579, PHYPA_029744, PHYPA_029902, PHYPA_025423, PHYPA_024371, PHYPA_022845, PHYPA_022846, PHYPA_022847, PHYPA_021754, PHYPA_022426, PHYPA_020447, PHYPA_020446, PHYPA_020646, PHYPA_020730, PHYPA_020726, PHYPA_020885, PHYPA_021262, PHYPA_020148, PHYPA_017041, PHYPA_013142, PHYPA_010342, PHYPA_008551, PHYPA_008581, PHYPA_007259, PHYPA_008072, PHYPA_006267, PHYPA_005271, PHYPA_002015, PHYPA_001457, PHYPA_001926, PHYPA_005659, PHYPA_017187, PHYPA_011242, PHYPA_016461, PHYPA_029785, PHYPA_029764, PHYPA_007141, PHYPA_009339, PHYPA_008559, PHYPA_001984, PHYPA_000033, PpGA2ox3, PpGA20ox6, PpKO
Non-haem dioxygenase N-terminal domain: PHYPA_030932, PHYPA_029579, PHYPA_029744, PHYPA_029902, PHYPA_025423, PHYPA_022845, PHYPA_022846, PHYPA_022847, PHYPA_021754, PHYPA_022426, PHYPA_020447, PHYPA_020446, PHYPA_020646, PHYPA_020730, PHYPA_020726, PHYPA_021262, PHYPA_020148, PHYPA_017041, PHYPA_013142, PHYPA_010342, PHYPA_008551, PHYPA_008581, PHYPA_007259, PHYPA_008072, PHYPA_006267, PHYPA_005271, PHYPA_002015, PHYPA_001457, PHYPA_001926, PHYPA_017187, PHYPA_011242, PHYPA_016461, PHYPA_029785, PHYPA_029764, PHYPA_007141, PHYPA_008559, PHYPA_000033, PpGA2ox3, PpGA20ox6, PpKO
Non-haem dioxygenase N-terminal domain: PHYPA_030932, PHYPA_029902, PHYPA_022845, PHYPA_022846, PHYPA_022847, PHYPA_022426, PHYPA_020447, PHYPA_020446, PHYPA_020646, PHYPA_020730, PHYPA_020726, PHYPA_021262, PHYPA_020148, PHYPA_017041, PHYPA_013142, PHYPA_010342, PHYPA_008551, PHYPA_008581, PHYPA_008072, PHYPA_006267, PHYPA_002015, PHYPA_001457, PHYPA_001926, PHYPA_017187, PHYPA_011242, PHYPA_016461, PHYPA_029785, PHYPA_029764, PHYPA_007141, PHYPA_008559, PHYPA_000033, PpGA2ox3, PpGA20ox6
Non-haem dioxygenase N-terminal domain: PHYPA_030932, PHYPA_029902, PHYPA_022845, PHYPA_022846, PHYPA_022847, PHYPA_022426, PHYPA_020447, PHYPA_020446, PHYPA_020646, PHYPA_020730, PHYPA_020726, PHYPA_021262, PHYPA_020148, PHYPA_017041, PHYPA_013142, PHYPA_010342, PHYPA_008551, PHYPA_008581, PHYPA_008072, PHYPA_006267, PHYPA_002015, PHYPA_001457, PHYPA_001926, PHYPA_017187, PHYPA_016461, PHYPA_007141, PHYPA_000033, PpGA2ox3
Non-haem dioxygenase N-terminal domain: PHYPA_029902, PHYPA_022845, PHYPA_022846, PHYPA_022847, PHYPA_022426, PHYPA_020447, PHYPA_020446, PHYPA_020646, PHYPA_020730, PHYPA_021262, PHYPA_020148, PHYPA_017041, PHYPA_013142, PHYPA_010342, PHYPA_008581, PHYPA_008072, PHYPA_006267, PHYPA_002015, PHYPA_001457, PHYPA_017187, PHYPA_007141, PHYPA_000033, PpGA2ox3
Non-haem dioxygenase N-terminal domain: PHYPA_022845, PHYPA_022846, PHYPA_022847, PHYPA_022426, PHYPA_020447, PHYPA_020730, PHYPA_021262, PHYPA_020148, PHYPA_013142, PHYPA_010342, PHYPA_008581, PHYPA_008072, PHYPA_006267, PHYPA_002015, PHYPA_001457, PHYPA_017187, PHYPA_007141
Non-haem dioxygenase N-terminal domain: PHYPA_022845, PHYPA_022847, PHYPA_022426, PHYPA_020447, PHYPA_020730, PHYPA_021262, PHYPA_020148, PHYPA_008072, PHYPA_006267, PHYPA_002015, PHYPA_001457, PHYPA_007141
Non-haem dioxygenase N-terminal domain: PHYPA_022426, PHYPA_021262, PHYPA_008072, PHYPA_002015, PHYPA_001457
RNA-directed RNA polymerase: PHYPA_029135, PHYPA_008678, PHYPA_007951, RDR6, PHYPA_000995
Small heat shock protein, and Non-haem dioxygenase N-terminal domain: PHYPA_011242, PHYPA_029785, PHYPA_029764, PHYPA_008559, PpGA20ox6
Diterpenoid biosynthesis: PHYPA_029579, PHYPA_021754, PHYPA_007259, PHYPA_005271, PpKO
UDP-glucuronosyl/UDP-glucosyltransferase, and Cell wall beta-glucan biosynthetic process: PHYPA_030996, PHYPA_030226, PHYPA_030421, PHYPA_028797, PHYPA_025203, PHYPA_021291, PHYPA_018546, PHYPA_016456, PHYPA_016549, PHYPA_013290, PHYPA_013708, PHYPA_012119, PHYPA_013145, PHYPA_008390, PHYPA_008764, PHYPA_007893, PHYPA_006787, PHYPA_002034, PHYPA_002887, PHYPA_020509, PHYPA_001270, PHYPA_000266, PHYPA_002454, PHYPA_015817, PHYPA_005713
